IMP biosynthesis via de novo pathway in Bacillus thermotolerans

Class: Purine metabolism. Proteins placed by automatic annotation (unreviewed entries).

Sub-pathway: IMP from 5-formamido-1-(5-phospho-D-ribosyl)imidazole-4-carboxamide
Step 1 of 1: IMP cyclohydrolase (EC 3.5.4.10); phosphoribosylaminoimidazolecarboxamide formyltransferase (EC 2.1.2.3). Genes: purH (QY95_01915, A0A0F5I3M1)
  IMP + H2O = 5-formamido-1-(5-phospho-D-ribosyl)imidazole-4-carboxamide [RHEA:18445]
  (6R)-10-formyltetrahydrofolate + 5-amino-1-(5-phospho-beta-D-ribosyl)imidazole-4-carboxamide = 5-formamido-1-(5-phospho-D-ribosyl)imidazole-4-carboxamide + (6S)-5,6,7,8-tetrahydrofolate [RHEA:22192]

Sub-pathway: N(1)-(5-phospho-D-ribosyl)glycinamide from 5-phospho-alpha-D-ribose 1-diphosphate
Step 1 of 2: amidophosphoribosyltransferase (EC 2.4.2.14). Genes: purF (QY95_01918, A0A0F5I3F9)
  5-phospho-beta-D-ribosylamine + L-glutamate + diphosphate = 5-phospho-alpha-D-ribose 1-diphosphate + L-glutamine + H2O [RHEA:14905]
Step 2 of 2: phosphoribosylamine--glycine ligase (EC 6.3.4.13). Genes: purD (QY95_01914, A0A0F5I4J3)
  5-phospho-beta-D-ribosylamine + glycine + ATP = N(1)-(5-phospho-beta-D-ribosyl)glycinamide + ADP + phosphate + H(+) [RHEA:17453]

Sub-pathway: N(2)-formyl-N(1)-(5-phospho-D-ribosyl)glycinamide from N(1)-(5-phospho-D-ribosyl)glycinamide (10-formyl THF route)
Step 1 of 1: phosphoribosylglycinamide formyltransferase 1 (EC 2.1.2.2). Genes: purN (QY95_01916, A0A0F5HSA9)
  N(1)-(5-phospho-beta-D-ribosyl)glycinamide + (6R)-10-formyltetrahydrofolate = N(2)-formyl-N(1)-(5-phospho-beta-D-ribosyl)glycinamide + (6S)-5,6,7,8-tetrahydrofolate + H(+) [RHEA:15053]

Sub-pathway: N(2)-formyl-N(1)-(5-phospho-D-ribosyl)glycinamide from N(1)-(5-phospho-D-ribosyl)glycinamide (formate route)
Step 1 of 1: phosphoribosylglycinamide formyltransferase 2 (EC 6.3.1.21). Genes: purT (QY95_02860, A0A0F5HVT4)
  N(1)-(5-phospho-beta-D-ribosyl)glycinamide + formate + ATP = N(2)-formyl-N(1)-(5-phospho-beta-D-ribosyl)glycinamide + ADP + phosphate + H(+) [RHEA:24829]

Sub-pathway: 5-amino-1-(5-phospho-D-ribosyl)imidazole from N(2)-formyl-N(1)-(5-phospho-D-ribosyl)glycinamide
Step 1 of 2: phosphoribosylformylglycinamidine synthase (EC 6.3.5.3). Genes: purS (QY95_01921, A0A0F5I317), purL (QY95_01919, A0A0F5I4J5)
  N(2)-formyl-N(1)-(5-phospho-beta-D-ribosyl)glycinamide + L-glutamine + ATP + H2O = 2-formamido-N(1)-(5-O-phospho-beta-D-ribosyl)acetamidine + L-glutamate + ADP + phosphate + H(+) [RHEA:17129]
Step 1 of 2: phosphoribosylformylglycinamidine synthase (EC 6.3.5.3); glutaminase (EC 3.5.1.2). Genes: purQ (QY95_01920, A0A0F5I3M7)
  N(2)-formyl-N(1)-(5-phospho-beta-D-ribosyl)glycinamide + L-glutamine + ATP + H2O = 2-formamido-N(1)-(5-O-phospho-beta-D-ribosyl)acetamidine + L-glutamate + ADP + phosphate + H(+) [RHEA:17129]
  L-glutamine + H2O = L-glutamate + NH4(+) [RHEA:15889]
Step 2 of 2: phosphoribosylformylglycinamidine cyclo-ligase (EC 6.3.3.1). Genes: purM (QY95_01917, A0A0F5I470)
  2-formamido-N(1)-(5-O-phospho-beta-D-ribosyl)acetamidine + ATP = 5-amino-1-(5-phospho-beta-D-ribosyl)imidazole + ADP + phosphate + H(+) [RHEA:23032]

Sub-pathway: 5-amino-1-(5-phospho-D-ribosyl)imidazole-4-carboxylate from 5-amino-1-(5-phospho-D-ribosyl)imidazole (N5-CAIR route)
Step 1 of 2: 5-(carboxyamino)imidazole ribonucleotide synthase (EC 6.3.4.18). Genes: purK (QY95_01924, A0A0F5HRT3)
  5-amino-1-(5-phospho-beta-D-ribosyl)imidazole + hydrogencarbonate + ATP = 5-carboxyamino-1-(5-phospho-D-ribosyl)imidazole + ADP + phosphate + 2 H(+) [RHEA:19317]
Step 2 of 2: 5-(carboxyamino)imidazole ribonucleotide mutase (EC 5.4.99.18). Genes: purE (QY95_01925, A0A0F5I3N3)
  5-carboxyamino-1-(5-phospho-D-ribosyl)imidazole + H(+) = 5-amino-1-(5-phospho-D-ribosyl)imidazole-4-carboxylate [RHEA:13193]

Sub-pathway: 5-amino-1-(5-phospho-D-ribosyl)imidazole-4-carboxamide from 5-amino-1-(5-phospho-D-ribosyl)imidazole-4-carboxylate
Step 1 of 2: phosphoribosylaminoimidazolesuccinocarboxamide synthase (EC 6.3.2.6). Genes: purC (QY95_01922, A0A0F5HR59), purC (QY95_02206, A0A0F5I240)
  5-amino-1-(5-phospho-D-ribosyl)imidazole-4-carboxylate + L-aspartate + ATP = (2S)-2-[5-amino-1-(5-phospho-beta-D-ribosyl)imidazole-4-carboxamido]succinate + ADP + phosphate + 2 H(+) [RHEA:22628]
Step 2 of 2: adenylosuccinate lyase (EC 4.3.2.2). Genes: QY95_01923 (A0A0F5HQV7)
  (2S)-2-[5-amino-1-(5-phospho-beta-D-ribosyl)imidazole-4-carboxamido]succinate = 5-amino-1-(5-phospho-beta-D-ribosyl)imidazole-4-carboxamide + fumarate [RHEA:23920]
  N(6)-(1,2-dicarboxyethyl)-AMP = fumarate + AMP [RHEA:16853]

Sub-pathway: formate from 10-formyl-5,6,7,8-tetrahydrofolate
Step 1 of 1: formyltetrahydrofolate deformylase (EC 3.5.1.10). Genes: purU (QY95_01141, A0A0F5I6L6)
  (6R)-10-formyltetrahydrofolate + H2O = (6S)-5,6,7,8-tetrahydrofolate + formate + H(+) [RHEA:19833]
